Pathway: Lysosome - Draconibacterium halophilum
KEGG pathway drc04142
Organism: Draconibacterium halophilum (Prokaryotes > Bacteria > Bacteroidota > Draconibacterium)
Genes are placed on KEGG's reference pathway by orthology. The organism may not use every step.
Only part of this genome's gene assignments is listed here.
Class: Cellular Processes > Transport and catabolism

Genes
* G0Q07_17700: sulfatase [K01134; EC 3.1.6.8]
* G0Q07_00735: sulfatase [K01565; EC 3.10.1.1]
* G0Q07_19645: sulfatase-like hydrolase/transferase [K01565; EC 3.10.1.1]
* G0Q07_18510: family 20 glycosylhydrolase [K12373; EC 3.2.1.52]
